A KEGG organism pathway
Organism: Streptomyces liliifuscus (Prokaryotes > Bacteria > Actinomycetota > Streptomyces)
Genes are placed on KEGG's reference pathway by orthology. The organism may not use every step.

Reaction sequence 1:
(1) Propanoyl-CoA => (S)-Methylmalonyl-CoA. ATP + Propanoyl-CoA + HCO3- <=> ADP + Orthophosphate + (S)-Methylmalonyl-CoA (R01859, EC 6.4.1.3). Catalysed by acetyl-CoA/propionyl-CoA/long-chain acyl-CoA carboxylase, biotin carboxylase, biotin carboxyl carrier protein: JEQ17_17980; propionyl-CoA/long-chain acyl-CoA carboxylase carboxyl transferase subunit: JEQ17_17955; acyl-CoA carboxylase epsilon subunit: JEQ17_17960.
(2) (S)-Methylmalonyl-CoA <=> (R)-Methylmalonyl-CoA. (R)-Methylmalonyl-CoA <=> (S)-Methylmalonyl-CoA (R02765, EC 5.1.99.1). Catalysed by methylmalonyl-CoA/ethylmalonyl-CoA epimerase: mce (JEQ17_15565).
(3) (R)-Methylmalonyl-CoA <=> Succinyl-CoA (R00833, EC 5.4.99.2). Catalysed by methylmalonyl-CoA mutase: JEQ17_11190, scpA (JEQ17_11195); methylmalonyl-CoA mutase, N-terminal domain: JEQ17_40415, JEQ17_18280.

Further reactions:
  Propanoyl-CoA <=> Propenoyl-CoA. Propanoyl-CoA + Oxygen <=> Propenoyl-CoA + Hydrogen peroxide (R12356, EC 1.3.3.6). Catalysed by acyl-CoA oxidase: JEQ17_19940.
  Propenoyl-CoA <=> 3-Hydroxypropionyl-CoA. 3-Hydroxypropionyl-CoA <=> Propenoyl-CoA + H2O (R03045, EC 4.2.1.17). Catalysed by enoyl-CoA hydratase: JEQ17_15230; 3-hydroxyacyl-CoA dehydrogenase / enoyl-CoA hydratase / 3-hydroxybutyryl-CoA epimerase: JEQ17_08880.
  3-Oxopropanoate => Acetyl-CoA. 3-Oxopropanoate + CoA + NAD+ <=> Acetyl-CoA + CO2 + NADH + H+ (R00705, EC 1.2.1.18, 1.2.1.27). Catalysed by malonate-semialdehyde dehydrogenase (acetylating) / methylmalonate-semialdehyde dehydrogenase: JEQ17_39315, JEQ17_04965, mmsA (JEQ17_30055).
  3-Oxopropanoate => Acetyl-CoA. 3-Oxopropanoate + CoA + NADP+ <=> Acetyl-CoA + CO2 + NADPH + H+ (R00706, EC 1.2.1.18). Catalysed by malonate-semialdehyde dehydrogenase (acetylating) / methylmalonate-semialdehyde dehydrogenase: JEQ17_39315, JEQ17_04965, mmsA.
  Propanoyl-CoA <=> Propionyladenylate. Propionyladenylate + CoA <=> AMP + Propanoyl-CoA (R00926, EC 6.2.1.1). Catalysed by acetyl-CoA synthetase: JEQ17_11150, acs (JEQ17_25680).
  Propionyladenylate <=> Propanoate. ATP + Propanoate <=> Diphosphate + Propionyladenylate (R01354, EC 6.2.1.1). Catalysed by acetyl-CoA synthetase: JEQ17_11150, acs.
  Propanoate <=> Propanoyl-CoA. ATP + Propanoate + CoA <=> ADP + Orthophosphate + Propanoyl-CoA (R00920, EC 6.2.1.13). Catalysed by acetate---CoA ligase (ADP-forming): JEQ17_00275, JEQ17_20545.
  Propanoyl phosphate <=> Propanoyl-CoA. Propanoyl-CoA + Orthophosphate <=> Propanoyl phosphate + CoA (R00921, EC 2.3.1.8). Catalysed by phosphate acetyltransferase: pta (JEQ17_15425).
  Thiamin diphosphate + 2-Oxobutanoate => 2-(alpha-Hydroxypropyl)thiamine diphosphate. 2-Oxobutanoate + Thiamin diphosphate <=> 2-(alpha-Hydroxypropyl)thiamine diphosphate + CO2 (R10996, EC 1.2.4.4). Catalysed by 2-oxoisovalerate dehydrogenase E1 component subunit alpha: pdhA (JEQ17_23735), pdhA (JEQ17_23810); 2-oxoisovalerate dehydrogenase E1 component subunit beta: JEQ17_23740, JEQ17_23815.
  2-(alpha-Hydroxypropyl)thiamine diphosphate + Enzyme N6-(lipoyl)lysine <=> Enzyme N6-(S-propyldihydrolipoyl)lysine + Thiamin diphosphate (R10997, EC 1.2.4.4). Catalysed by 2-oxoisovalerate dehydrogenase E1 component subunit alpha: pdhA; 2-oxoisovalerate dehydrogenase E1 component subunit beta: JEQ17_23740, JEQ17_23815.
  Enzyme N6-(S-propyldihydrolipoyl)lysine => Enzyme N6-(dihydrolipoyl)lysine + Propanoyl-CoA. Propanoyl-CoA + Enzyme N6-(dihydrolipoyl)lysine <=> CoA + Enzyme N6-(S-propyldihydrolipoyl)lysine (R10998, EC 2.3.1.168). Catalysed by 2-oxoisovalerate dehydrogenase E2 component (dihydrolipoyl transacylase): JEQ17_23745, JEQ17_23820.
  Enzyme N6-(dihydrolipoyl)lysine => Enzyme N6-(lipoyl)lysine. Enzyme N6-(dihydrolipoyl)lysine + NAD+ <=> Enzyme N6-(lipoyl)lysine + NADH + H+ (R07618, EC 1.8.1.4). Catalysed by dihydrolipoyl dehydrogenase: lpdA (JEQ17_33535).
  Propanoate <=> Propanoyl phosphate. ATP + Propanoate <=> ADP + Propanoyl phosphate (R01353, EC 2.7.2.1). Catalysed by acetate kinase: JEQ17_43780, JEQ17_15430.
  beta-Alanine <=> 3-Oxopropanoate. beta-Alanine + 2-Oxoglutarate <=> 3-Oxopropanoate + L-Glutamate (R00908, EC 2.6.1.19). Catalysed by 4-aminobutyrate aminotransferase: JEQ17_05215, JEQ17_10780; 4-aminobutyrate aminotransferase / (S)-3-amino-2-methylpropionate transaminase / 5-aminovalerate transaminase: gabT (JEQ17_14065).
  Acetyl-CoA => Malonyl-CoA. ATP + Acetyl-CoA + HCO3- <=> ADP + Orthophosphate + Malonyl-CoA (R00742, EC 6.4.1.2). Catalysed by acetyl-CoA/propionyl-CoA/long-chain acyl-CoA carboxylase, biotin carboxylase, biotin carboxyl carrier protein: JEQ17_17980.
  (S)-Methylmalonate semialdehyde => Propanoyl-CoA. (S)-Methylmalonate semialdehyde + CoA + NAD+ <=> Propanoyl-CoA + CO2 + NADH + H+ (R00935, EC 1.2.1.27). Catalysed by malonate-semialdehyde dehydrogenase (acetylating) / methylmalonate-semialdehyde dehydrogenase: JEQ17_39315, JEQ17_04965, mmsA.
  Succinate <=> Succinyl-CoA. ATP + Succinate + CoA <=> ADP + Orthophosphate + Succinyl-CoA (R00405, EC 6.2.1.5). Catalysed by succinyl-CoA synthetase alpha subunit: sucD (JEQ17_09940), sucD (JEQ17_18705); succinyl-CoA synthetase beta subunit: sucC (JEQ17_09945), sucC (JEQ17_18710).

The pathway described above: Propanoate metabolism - Streptomyces liliifuscus
KEGG pathway slf00640
Class: Metabolism > Carbohydrate metabolism

Modules complete in this genome:
  Propanoyl-CoA metabolism, propanoyl-CoA => succinyl-CoA (M00741)
